Protoheme biosynthesis in Enterococcus caccae ATCC BAA-1240

Class: Porphyrin-containing compound metabolism. Proteins placed by automatic annotation (unreviewed entries).

Member: coproporphyrin ferrochelatase (EC 4.99.1.9). Genes: cpfC (UC7_02806, R3W7L9)
  Fe-coproporphyrin III + 2 H(+) = coproporphyrin III + Fe(2+) [RHEA:49572]
